# Polyketide sugar unit biosynthesis - Bradyrhizobium roseum
KEGG pathway bros00523
Organism: Bradyrhizobium roseum (Prokaryotes > Bacteria > Alphaproteobacteria > Bradyrhizobium)
Genes are placed on KEGG's reference pathway by orthology. The organism may not use every step.
Only part of this genome's gene assignments is listed here.
Class: Metabolism > Metabolism of terpenoids and polyketides

dTDP-L-Rha biosynthesis, Glc-1P => dTDP-L-Rha (module M00793, partly present)
1) D-Glucose 1-phosphate => dTDP-glucose. dTTP + D-Glucose 1-phosphate <=> Diphosphate + dTDP-glucose (R02328, EC 2.7.7.24). Catalysed by glucose-1-phosphate thymidylyltransferase: rfbA (QUH67_11660).
2) dTDP-glucose => dTDP-4-oxo-6-deoxy-D-glucose. dTDP-glucose <=> dTDP-4-oxo-6-deoxy-D-glucose + H2O (R06513, EC 4.2.1.46). Catalysed by dTDP-glucose 4,6-dehydratase: rfbB (QUH67_25960).
3) dTDP-4-oxo-6-deoxy-D-glucose <=> dTDP-4-dehydro-beta-L-rhamnose (R06514, EC 5.1.3.13). Catalysed by dTDP-4-dehydrorhamnose 3,5-epimerase: rfbC (QUH67_10655).
4) dTDP-4-dehydro-beta-L-rhamnose => dTDP-L-rhamnose. Reaction R02777.

dTDP-D-angolosamine biosynthesis (module M00803, partly present)
1) dTDP-4-oxo-6-deoxy-D-glucose => dTDP-3,4-dioxo-2,6-dideoxy-D-glucose. dTDP-4-oxo-6-deoxy-D-glucose <=> dTDP-3,4-dioxo-2,6-dideoxy-D-glucose + H2O (R05518, EC 4.2.1.159). Catalysed by dTDP-4-dehydro-6-deoxy-alpha-D-glucopyranose 2,3-dehydratase: QUH67_25975.
2) dTDP-3,4-dioxo-2,6-dideoxy-D-glucose => dTDP-3-oxo-2,6-dideoxy-D-glucose. Reaction R08927.
3) dTDP-3-oxo-2,6-dideoxy-D-glucose <=> dTDP-2,6-dideoxy-D-kanosamine (R08928). Catalysed by dTDP-3-amino-2,3,6-trideoxy-4-keto-D-glucose/dTDP-3-amino-3,4,6-trideoxy-alpha-D-glucose/dTDP-2,6-dideoxy-D-kanosamine transaminase: QUH67_25980.
4) dTDP-2,6-dideoxy-D-kanosamine => dTDP-D-angolosamine. Reaction R08929.

Further reactions
dTDP-3,4-dioxo-2,6-dideoxy-D-glucose => dTDP-3-amino-2,3,6-trideoxy-4-keto-D-glucose. dTDP-3,4-dioxo-2,6-dideoxy-D-glucose + L-Glutamate <=> dTDP-3-amino-2,3,6-trideoxy-4-keto-D-glucose + 2-Oxoglutarate (R06631, EC 2.6.1.-). Catalysed by dTDP-3-amino-2,3,6-trideoxy-4-keto-D-glucose/dTDP-3-amino-3,4,6-trideoxy-alpha-D-glucose/dTDP-2,6-dideoxy-D-kanosamine transaminase: QUH67_25980.
dTDP-3-oxo-4,6-dideoxy-D-glucose => dTDP-3-amino-3,4,6-trideoxy-D-glucose. dTDP-3-oxo-4,6-dideoxy-D-glucose + L-Glutamate <=> dTDP-3-amino-3,4,6-trideoxy-D-glucose + 2-Oxoglutarate (R06426, EC 2.6.1.106). Catalysed by dTDP-3-amino-2,3,6-trideoxy-4-keto-D-glucose/dTDP-3-amino-3,4,6-trideoxy-alpha-D-glucose/dTDP-2,6-dideoxy-D-kanosamine transaminase: QUH67_25980.
